Pyruvate fermentation in Dickeya poaceiphila

Class: Fermentation. Proteins placed by automatic annotation (unreviewed entries).

Sub-pathway: formate from pyruvate
Step 1 of 1: formate C-acetyltransferase (EC 2.3.1.54). Genes: pflB (Dpoa569_0002132, A0A5B8I759)
  formate + acetyl-CoA = pyruvate + CoA [RHEA:11844]
